Organism: Erigeron canadensis
Source: MapMan bin assignment (PLAZA 5.0)

Genes assigned to this bin (1):
- ECA248G0524

MapMan bin: Phytohormone action > brassinosteroid > biosynthesis > steroid 5-alpha-reductase (DET2)
Identifier: 11.3.1.3
Parent bin: Phytohormone action > brassinosteroid > biosynthesis
